Clusters of the STRING functional association network
Organism: Mesocricetus auratus

Mixed, incl. SAND domain, and CLEC7A (Dectin-1) induces NFAT activation: Gmeb2, Csrnp3, Gmeb1, 4930430F08Rik, Fam193a, LOC101832188, Brat1, Zgpat, Nfat5, ENSMAUP00000020972, Zmynd11, E4f1, Deaf1, Nr6a1
Mixed, incl. Glucocorticoid modulatory element-binding protein 1/2, and FAM193 family: Gmeb2, Gmeb1, 4930430F08Rik, Fam193a, Brat1, Zgpat, E4f1
CLEC7A (Dectin-1) induces NFAT activation, and Cysteine/serine-rich nuclear protein family: Csrnp3, LOC101832188, Nfat5, ENSMAUP00000020972, Nr6a1
Mixed, incl. Homeo-prospero domain, and Protein FAM81: Foxb2, Prox2, Prox1, LOC101825932, Syndig1l, Zscan10, Scrt1, Heatr4, Vrtn, Rnf114, Erich2, Scrt2, Fam81b
Mixed, incl. Homeo-prospero domain, and CD225/Dispanin family: Prox2, LOC101825932, Syndig1l, Zscan10, Vrtn
Mixed, incl. Reprolysin domain, adamalysin-type, and Superoxide anion generation: Adam22, ENSMAUP00000000770, Nox4, Adam24, Adam19, Sh3pxd2b, Trim10, Reck, Adam8, Zan, Adam12, Crisp4, Adam21, Adam9, Adam18, Crisp2, Prdm11, Prrxl1, Noxa1, LOC101834491, Kel, Sh3rf3, Tmem190, Adam23, Adam28, Prdm12, Zpbp2, Nox3, Acrbp, Duox2, Flot1, Sh3pxd2a, Adam5, Flot2, Nox1, Adam32, Zdbf2, LOC101824765, Xkrx, Prm2, Spaca3, Xk, Noxo1, Duoxa2, Ncf4, Ncf2, Lgi2, Adam11, Cyba, Lgi1, Duoxa1, Lgi4, Sorbs1, Adam15, Duox1, Spam1, Prdm1, Akap4, Adam2, Sorbs3
Mixed, incl. Reprolysin domain, adamalysin-type, and Leucine-rich glioma-inactivated , EPTP repeat: Adam22, ENSMAUP00000000770, Adam24, Adam19, Sh3pxd2b, Adam8, Zan, Adam12, Crisp4, Adam21, Adam9, Adam18, Crisp2, Tmem190, Adam23, Adam28, Zpbp2, Acrbp, Sh3pxd2a, Adam5, Adam32, Zdbf2, LOC101824765, Prm2, Spaca3, Lgi2, Adam11, Lgi1, Lgi4, Adam15, Spam1, Akap4, Adam2
Reprolysin domain, adamalysin-type, and Leucine-rich glioma-inactivated , EPTP repeat: Adam22, ENSMAUP00000000770, Adam24, Adam19, Sh3pxd2b, Adam8, Adam12, Adam21, Adam18, Adam23, Adam28, Sh3pxd2a, Adam5, Adam32, Zdbf2, LOC101824765, Lgi2, Adam11, Lgi1, Lgi4, Adam15
Homologues of snake disintegrins: Adam24, Adam19, Sh3pxd2b, Adam8, Adam12, Adam21, Adam18, Sh3pxd2a, Adam5, Adam32, LOC101824765, Adam15
Invadopodia formation: Adam19, Sh3pxd2b, Adam8, Adam12, Sh3pxd2a, Adam15
Interaction With Cumulus Cells And The Zona Pellucida: Adam24, Adam21, Adam18, Adam5, Adam32, LOC101824765
LGI-ADAM interactions: Adam22, ENSMAUP00000000770, Adam23, Lgi2, Adam11, Lgi4
RasGAP C-terminus, and Domain of unknown function DUF3496: LOC101842741, Iqgap1, Iqgap3, Efcab3, Iqgap2
Mixed, incl. Crisp-like domain, and Zona-pellucida-binding: Zan, Crisp4, Crisp2, Tmem190, Zpbp2, Acrbp, Prm2, Spaca3, Spam1, Akap4, Adam2
Mixed, incl. Crisp, and TILa domain: Zan, Crisp4, Prm2, Spam1, Adam2
Mixed, incl. NADPH oxidase complex, and Flotillin complex: Nox4, Trim10, Reck, Prdm11, Noxa1, LOC101834491, Kel, Sh3rf3, Nox3, Duox2, Flot1, Flot2, Nox1, Xkrx, Xk, Noxo1, Duoxa2, Ncf4, Ncf2, Cyba, Duoxa1, Sorbs1, Duox1, Prdm1, Sorbs3
NADPH oxidase complex, and Dual oxidase maturation factor: Nox4, Trim10, Prdm11, Noxa1, LOC101834491, Kel, Sh3rf3, Nox3, Duox2, Nox1, Xkrx, Xk, Noxo1, Duoxa2, Ncf4, Ncf2, Cyba, Duoxa1, Duox1
NADPH oxidase complex: Nox4, Noxa1, LOC101834491, Nox3, Duox2, Nox1, Noxo1, Duoxa2, Ncf4, Ncf2, Cyba, Duoxa1, Duox1
Cross-presentation of particulate exogenous antigens (phagosomes), and Cytochrome b245, heavy chain: Nox4, LOC101834491, Nox1, Ncf4, Ncf2, Cyba
Mixed, incl. Copine, and Solute:bicarbonate symporter activity: Sh3rf1, Slc4a4, Mctp2, Popdc3, Ncald, Efhd2, ENSMAUP00000001580, ENSMAUP00000001594, Apip, Slc4a10, Fuom, Slitrk5, Mri1, Ttc6, Dmtn, Vsig1, Tmem51, Psme3ip1, Enoph1, Cpne5, Cmtr2, Tmem214, ENSMAUP00000007909, Slc4a5, Nbeal2, Ablim1, Cpne9, Add1, Camta2, Abra, Tmem117, Cdc42ep3, Tmem161a, Tmem38a, Slc2a13, Add3, Dnaaf4, ENSMAUP00000012908, Slc4a8, Efhd1, Tmem161b, Slc4a7, Fam234a, Ablim2, Shd, Cpne8, Tafa2, Cpne2, Rhbdd1, Adi1, Uaca, Add2, Cpne3, Bco2, Ablim3, Cpne6, Cyb5d1, Popdc2, Cpne7, Cpne4
Mixed, incl. Copine, and Solute:bicarbonate symporter activity: Slc4a4, Mctp2, Ncald, Efhd2, ENSMAUP00000001580, ENSMAUP00000001594, Apip, Slc4a10, Fuom, Slitrk5, Mri1, Ttc6, Dmtn, Vsig1, Tmem51, Psme3ip1, Enoph1, Cpne5, Cmtr2, ENSMAUP00000007909, Slc4a5, Nbeal2, Ablim1, Cpne9, Add1, Camta2, Abra, Cdc42ep3, Slc2a13, Add3, Dnaaf4, ENSMAUP00000012908, Slc4a8, Efhd1, Slc4a7, Fam234a, Ablim2, Cpne8, Cpne2, Adi1, Uaca, Add2, Cpne3, Ablim3, Cpne6, Cyb5d1, Cpne7, Cpne4
Mixed, incl. Copine, and Solute:bicarbonate symporter activity: Slc4a4, Mctp2, Ncald, Efhd2, ENSMAUP00000001580, ENSMAUP00000001594, Apip, Slc4a10, Fuom, Slitrk5, Mri1, Ttc6, Dmtn, Vsig1, Tmem51, Enoph1, Cpne5, Slc4a5, Nbeal2, Ablim1, Cpne9, Add1, Abra, Cdc42ep3, Slc2a13, Add3, Dnaaf4, Slc4a8, Efhd1, Slc4a7, Fam234a, Ablim2, Cpne8, Adi1, Uaca, Add2, Cpne3, Ablim3, Cpne6, Cyb5d1, Cpne7, Cpne4
Mixed, incl. Solute:bicarbonate symporter activity, and Copine: Slc4a4, Efhd2, ENSMAUP00000001580, ENSMAUP00000001594, Apip, Slc4a10, Fuom, Mri1, Ttc6, Dmtn, Vsig1, Enoph1, Slc4a5, Ablim1, Cpne9, Add1, Abra, Add3, Dnaaf4, Slc4a8, Efhd1, Slc4a7, Fam234a, Ablim2, Cpne8, Adi1, Uaca, Add2, Cpne3, Ablim3, Cpne6, Cyb5d1, Cpne7, Cpne4
Copine, and Solute:bicarbonate symporter activity: Slc4a4, Efhd2, ENSMAUP00000001580, ENSMAUP00000001594, Slc4a10, Ttc6, Cpne9, Dnaaf4, Slc4a8, Efhd1, Slc4a7, Cpne8, Uaca, Cpne3, Cpne6, Cyb5d1, Cpne7, Cpne4
Copine, and EF-hand domain-containing protein D1/2: Slc4a4, Efhd2, ENSMAUP00000001580, ENSMAUP00000001594, Slc4a10, Cpne9, Efhd1, Cpne8, Cpne3, Cpne6, Cpne7, Cpne4
EF-hand domain-containing protein D1/2, and Copine: ENSMAUP00000001580, Slc4a10, Efhd1, Cpne6, Cpne4
Mixed, incl. Solute:bicarbonate symporter activity, and Ankycorbin/UACA: Ttc6, Dnaaf4, Slc4a8, Slc4a7, Uaca, Cyb5d1
Class II aldolase/adducin N-terminal, and Putative adherens-junction anchoring domain: Apip, Mri1, Dmtn, Enoph1, Ablim1, Add1, Abra, Add3, Ablim2, Adi1, Add2, Ablim3
Class II aldolase/adducin N-terminal, and Putative adherens-junction anchoring domain: Dmtn, Ablim1, Add1, Add3, Ablim2, Add2
Mixed, incl. Myo-inositol transport, and Plant phosphoribosyltransferase C-terminal: Mctp2, Ncald, Slitrk5, Cpne5, Slc2a13
Mixed, incl. Cap mRNA methylation, and CG-1 DNA-binding domain: Psme3ip1, Cmtr2, ENSMAUP00000007909, Camta2, ENSMAUP00000012908, Cpne2
Mixed, incl. Transmembrane protein 161A/B, and Popeye protein: Sh3rf1, Popdc3, Tmem214, Tmem117, Tmem161a, Tmem38a, Tmem161b, Tafa2, Rhbdd1, Bco2, Popdc2
Mixed, incl. TRIC channel, and Transmembrane protein 161A/B: Tmem214, Tmem161a, Tmem38a, Rhbdd1, Popdc2
Mixed, incl. Terpene catabolic process, and Transmembrane protein 161A/B: Sh3rf1, Tmem117, Tmem161b, Tafa2, Bco2
Mixed, incl. Post-translational protein phosphorylation, and Peroxiredoxin-like 2A/B/C: Nosip, Gm17660, Fam20b, Fam20c, Qsox2, Rcn1, Dmp1, Vit, Prxl2c, Atoh8, Gprin1, Ambn, Prss23, Vgll3, Nucb1, Prag1, Olfml1, Mmp20, Dlx3, Nucb2, Prrg2, Rcn3, Qsox1, Amtn, Stkld1, Fkbp10, Rcn2, Wdr95, Ltbp3, Bglap, Efemp2, Enam, Scaper, Phex, Wdr49, Ibsp, Serpini2, Odam, Mepe, Mrgprf, Sbk2, Peak1, Fam124b, Fam83h, Gpr68, Snorc, Prxl2a, Prss35, Klk4, Prrx2, Fam20a, Calu, Lpo
Mixed, incl. Post-translational protein phosphorylation, and Peroxiredoxin-like 2A/B/C: Nosip, Gm17660, Fam20b, Fam20c, Qsox2, Rcn1, Dmp1, Vit, Prxl2c, Atoh8, Gprin1, Ambn, Prss23, Vgll3, Nucb1, Olfml1, Mmp20, Dlx3, Nucb2, Prrg2, Rcn3, Qsox1, Amtn, Fkbp10, Wdr95, Ltbp3, Bglap, Efemp2, Enam, Phex, Wdr49, Ibsp, Serpini2, Odam, Mepe, Mrgprf, Fam83h, Gpr68, Prxl2a, Prss35, Klk4, Prrx2, Fam20a, Calu, Lpo
Mixed, incl. FAM20, C-terminal, and Regulation of enamel mineralization: Gm17660, Fam20b, Fam20c, Qsox2, Dmp1, Ambn, Mmp20, Dlx3, Qsox1, Amtn, Wdr95, Ltbp3, Bglap, Enam, Phex, Wdr49, Ibsp, Serpini2, Odam, Mepe, Fam83h, Gpr68, Klk4, Fam20a
Mixed, incl. Amelogenesis, and Regulation of enamel mineralization: Gm17660, Fam20c, Dmp1, Ambn, Mmp20, Dlx3, Amtn, Ltbp3, Bglap, Enam, Phex, Ibsp, Odam, Mepe, Fam83h, Gpr68, Klk4, Fam20a
Mixed, incl. Regulation of enamel mineralization, and FAM20, C-terminal: Fam20c, Dmp1, Ambn, Mmp20, Dlx3, Amtn, Ltbp3, Enam, Fam83h, Gpr68, Klk4, Fam20a
FAM20, C-terminal, and Regulation of enamel mineralization: Fam20c, Dmp1, Ambn, Amtn, Enam, Fam20a
